Organism: Rhizobium rhizogenes K84. Proteins placed by automatic annotation (unreviewed entries).

Member: enoyl-[acyl-carrier-protein] reductase (NADH) (EC 1.3.1.9). Genes: fabI2 (Arad_1217, B9JAN0), fabI1 (Arad_0161, B9JGS5)
  a 2,3-saturated acyl-[ACP] + NAD(+) = a (2E)-enoyl-[ACP] + NADH + H(+) [RHEA:10240]
Member: 3-oxoacyl-[acyl-carrier-protein] reductase (EC 1.1.1.100). Genes: fabG (Arad_1668, B9JCC5)
  a (3R)-hydroxyacyl-[ACP] + NADP(+) = a 3-oxoacyl-[ACP] + NADPH + H(+) [RHEA:17397]
Member: beta-ketoacyl-[acyl-carrier-protein] synthase I (EC 2.3.1.41); beta-ketoacyl-[acyl-carrier-protein] synthase II (EC 2.3.1.179). Genes: fabF1 (Arad_1671, B9JCC7), fabF2 (Arad_2401, B9JFB4), fabF2 (Arad_8554, B9JIQ5)
  a fatty acyl-[ACP] + malonyl-[ACP] + H(+) = a 3-oxoacyl-[ACP] + holo-[ACP] + CO2 [RHEA:22836]
  (9Z)-hexadecenoyl-[ACP] + malonyl-[ACP] + H(+) = 3-oxo-(11Z)-octadecenoyl-[ACP] + holo-[ACP] + CO2 [RHEA:55040]
Other members. Genes: Arad_1927 (B9JDP3), Arad_7473 (B9JN34), Arad_7496 (B9JN50)

Pathway: fatty acid biosynthesis (lipid metabolism) in Rhizobium rhizogenes K84.
